Urea degradation in Nocardioides luteus

Class: Nitrogen metabolism. Proteins placed by automatic annotation (unreviewed entries).

Sub-pathway: CO(2) and NH(3) from urea (urease route)
Step 1 of 1: urease (EC 3.5.1.5). Genes: ureC (UG56_025510, A0A1J4MX46)
  urea + 2 H2O + H(+) = hydrogencarbonate + 2 NH4(+) [RHEA:20557]
